A KEGG organism pathway
Organism: Hipposideros armiger (great roundleaf bat) (Eukaryotes > Animals > Mammals > Chiroptera)
Projected from a reference pathway through KEGG orthologs, so not all of it need apply to this organism.

Interactions and regulation (reference wiring, genes placed by orthology)
* TLR1 binds TLR2.
* TLR2 activates RAC1 and the complex of MYD88 + TOLLIP + TIRAP.
* RAC1 activates PIK3CD group (PIK3CD, PIK3CB, PIK3CA, PIK3R2, PIK3R1, PIK3R3).
* PIK3CD group indirectly activates AKT1 group (AKT1, AKT2, AKT3, 109385878 [AKT]).
* AKT1 group indirectly activates NFKB1/RELA.
* NFKB1/RELA induces expression of TNF, IL1B, IL6, IL12A/IL12B, CXCL8, CCL5, 109379758 [CCL3]/109379755 [CCL3] and 109379751 [CCL4].
* LY96 binds TLR4.
* TLR4 activates MYD88 and TICAM2.
* TICAM2 activates TICAM1.
* TICAM1 activates TRAF3 and the complex of TRAF6 + RIPK1.
* The complex of TRAF6 + RIPK1 activates MAP3K7.
* MAP3K7 activates IKBKB, MAP2K3/MAP2K6 and MAP2K4/MAP2K7 by phosphorylation.
* IKBKB phosphorylates NFKBIA.
* NFKBIA inhibits NFKB1/RELA.
* MAP2K4/MAP2K7 phosphorylates MAPK8/MAPK9/109377948 [JNK].
* MAPK8/MAPK9/109377948 [JNK] phosphorylates FOS/JUN/109371257 [JUN].
* FOS/JUN/109371257 [JUN] induces expression of TNF, IL1B, IL6, IL12A/IL12B, CXCL8, CCL5, 109379758 [CCL3]/109379755 [CCL3] and 109379751 [CCL4].
* MAP2K3/MAP2K6 phosphorylates MAPK14 group (MAPK14, MAPK13, MAPK12, MAPK11).
* MAPK14 group activates FOS/JUN/109371257 [JUN].
* TRAF3 activates the complex of TBK1 + IKBKE.
* The complex of TBK1 + IKBKE activates IRF7 and IRF3 by phosphorylation.
* IRF7 induces expression of 109374670 [IFNA] and IFNB1.
* IRF3 induces expression of CD40, CD80, CD86, IFNB1, CXCL10, CXCL11 and CXCL9.
* MYD88 activates the complex of IRAK1 + IRAK4 and FADD.
* FADD activates CASP8.
* The complex of IRAK1 + IRAK4 activates TRAF6.
* TRAF6 activates MAP3K7 and IRF5.
* IRF5 induces expression of TNF, IL1B, IL6, IL12A/IL12B, CXCL8, CCL5, 109379758 [CCL3]/109379755 [CCL3], 109374670 [IFNA] and IFNB1.
* IRF5 is linked to 109379751 [CCL4] (relation type not given).
* CD14 activates TLR4.
* The complex of MYD88 + TIRAP activates TRAF6.
* TAB1 binds TAB2 and MAP3K7.
* The complex of IKBKB + CHUK + IKBKG activates NFKB1.
* TLR5 activates MYD88.
* RIPK1 inhibits TRAF6.
* MAP3K8 inhibits NFKB1.
* MAP3K8 phosphorylates MAP2K1/MAP2K2.
* MAP2K1/MAP2K2 phosphorylates MAPK3/MAPK1.
* MAPK3/MAPK1 activates FOS/JUN/109371257 [JUN].
* 109375839 [TLR9] activates MYD88.
* MYD88 activates IRAK1.
* TLR3 activates TICAM1.
* TLR7/TLR8 binds MYD88.
* IRAK4 binds TRAF6.
* IRAK4 activates IRAK1 by phosphorylation.
* IRAK1 activates IRF7 by phosphorylation.
* TRAF6 activates IRF7 by phosphorylation.
* SPP1 activates IRF7.
* CHUK phosphorylates IRF7.
* 109374670 [IFNA] activates IFNAR1/IFNAR2.
* IFNAR1/IFNAR2 activates JAK1 and TYK2.
* TYK2 activates the complex of IRF9 + STAT2 + STAT1.
* The complex of IRF9 + STAT2 + STAT1 induces expression of CXCL10 and CXCL11.
* JAK1 activates the complex of IRF9 + STAT2 + STAT1.
* IFNB1 activates IFNAR1/IFNAR2.
* STAT1 induces expression of CXCL9.

Genes
* TLR1 (109379481): toll-like receptor 1 [K05398]
* TLR2 (109382017): toll-like receptor 2 [K10159]
* LBP (109372124): lipopolysaccharide-binding protein [K05399]
* CD14 (109393398): monocyte differentiation antigen CD14 [K04391]
* LY96 (109383283): lymphocyte antigen 96 [K05400]
* TLR3 (109395856): toll-like receptor 3 [K05401]
* TLR4 (109385740): toll-like receptor 4 [K10160]
* TLR5 (109381203): toll-like receptor 5 [K10168]
* TLR7 (109387359): toll-like receptor 7 isoform X1 [K05404]
* TLR8 (109387358): toll-like receptor 8 [K10170]
* CTSK (109372279): cathepsin K [K01371; EC 3.4.22.38]
* 109375839: toll-like receptor 9 isoform X1 [K10161]
* RAC1 (109380150): ras-related C3 botulinum toxin substrate 1 [K04392]
* PIK3CD (109381238): phosphatidylinositol 4,5-bisphosphate 3-kinase catalytic subunit delta isoform [K00922; EC 2.7.1.153]
* PIK3CB (109394108): phosphatidylinositol 4,5-bisphosphate 3-kinase catalytic subunit beta isoform [K00922; EC 2.7.1.153]
* PIK3CA (109372681): phosphatidylinositol 4,5-bisphosphate 3-kinase catalytic subunit alpha isoform isoform X1 [K00922; EC 2.7.1.153]
* PIK3R2 (109382484): phosphatidylinositol 3-kinase regulatory subunit beta [K02649]
* PIK3R1 (109395865): phosphatidylinositol 3-kinase regulatory subunit alpha isoform X1 [K02649]
* PIK3R3 (109373811): phosphatidylinositol 3-kinase regulatory subunit gamma isoform X1 [K02649]
* AKT1 (109381083): RAC-alpha serine/threonine-protein kinase [K04456; EC 2.7.11.1]
* 109385878: RAC-beta serine/threonine-protein kinase-like isoform X1 [K04456; EC 2.7.11.1]
* AKT2 (109374859): RAC-beta serine/threonine-protein kinase [K04456; EC 2.7.11.1]
* AKT3 (109385353): RAC-gamma serine/threonine-protein kinase isoform X1 [K04456; EC 2.7.11.1]
* TOLLIP (109395925): toll-interacting protein [K05402]
* MYD88 (109393491): myeloid differentiation primary response protein MyD88 [K04729]
* TIRAP (109391405): toll/interleukin-1 receptor domain-containing adapter protein isoform X1 [K05403]
* FADD (109389315): FAS-associated death domain protein [K02373]
* CASP8 (109379228): caspase-8 [K04398; EC 3.4.22.61]
* IRAK4 (109388403): interleukin-1 receptor-associated kinase 4 isoform X1 [K04733; EC 2.7.11.1]
* IRAK1 (109394352): interleukin-1 receptor-associated kinase 1 [K04730; EC 2.7.11.1]
* TRAF6 (109381153): TNF receptor-associated factor 6 isoform X1 [K03175; EC 2.3.2.27]
* TAB1 (109392251): TGF-beta-activated kinase 1 and MAP3K7-binding protein 1 isoform X1 [K04403]
* TAB2 (109380888): TGF-beta-activated kinase 1 and MAP3K7-binding protein 2 [K04404]
* MAP3K7 (109389465): mitogen-activated protein kinase kinase kinase 7 isoform X1 [K04427; EC 2.7.11.25]
* IKBKG (109377344): NF-kappa-B essential modulator isoform X1 [K07210]
* CHUK (109379632): inhibitor of nuclear factor kappa-B kinase subunit alpha isoform X1 [K04467; EC 2.7.11.10]
* IKBKB (109386279): inhibitor of nuclear factor kappa-B kinase subunit beta isoform X1 [K07209; EC 2.7.11.10]
* NFKBIA (109383860): NF-kappa-B inhibitor alpha [K04734]
* NFKB1 (109372541): nuclear factor NF-kappa-B p105 subunit isoform X1 [K02580]
* RELA (109384322): transcription factor p65 isoform X1 [K04735]
* MAP3K8 (109389111): mitogen-activated protein kinase kinase kinase 8 isoform X1 [K04415; EC 2.7.11.25]
* MAP2K1 (109385252): dual specificity mitogen-activated protein kinase kinase 1 isoform X1 [K04368; EC 2.7.12.2]
* MAP2K2 (109388626): dual specificity mitogen-activated protein kinase kinase 2 [K04369; EC 2.7.12.2]
* MAPK3 (109385803): mitogen-activated protein kinase 3 isoform X1 [K04371; EC 2.7.11.24]
* MAPK1 (109394900): mitogen-activated protein kinase 1 [K04371; EC 2.7.11.24]
* MAP2K3 (109390353): dual specificity mitogen-activated protein kinase kinase 3 isoform X1 [K04432; EC 2.7.12.2]
* MAP2K6 (109371344): dual specificity mitogen-activated protein kinase kinase 6 isoform X1 [K04433; EC 2.7.12.2]
* MAP2K4 (109389137): dual specificity mitogen-activated protein kinase kinase 4 isoform X1 [K04430; EC 2.7.12.2]
* MAP2K7 (109396087): dual specificity mitogen-activated protein kinase kinase 7 isoform X1 [K04431; EC 2.7.12.2]
* MAPK14 (109395979): mitogen-activated protein kinase 14 isoform X1 [K04441; EC 2.7.11.24]
* MAPK13 (109395980): mitogen-activated protein kinase 13 isoform X1 [K04441; EC 2.7.11.24]
* MAPK12 (109396629): mitogen-activated protein kinase 12 isoform X1 [K04441; EC 2.7.11.24]
* MAPK11 (109396630): mitogen-activated protein kinase 11 isoform X1 [K04441; EC 2.7.11.24]
* MAPK8 (109392215): mitogen-activated protein kinase 8 isoform X1 [K04440; EC 2.7.11.24]
* 109377948: mitogen-activated protein kinase 10 [K04440; EC 2.7.11.24]
* MAPK9 (109392748): mitogen-activated protein kinase 9 [K04440; EC 2.7.11.24]
* JUN (109371251): transcription factor AP-1 [K04448]
* 109371257: transcription factor AP-1 [K04448]
* FOS (109381526): proto-oncogene c-Fos [K04379]
* TNF (109373073): tumor necrosis factor isoform X1 [K03156]
* IL1B (109393524): interleukin-1 beta isoform X1 [K04519]
* IL6 (109387871): interleukin-6 [K05405]
* IL12A (109373148): LOW QUALITY PROTEIN: interleukin-12 subunit alpha [K05406]
* IL12B (109388897): interleukin-12 subunit beta [K05425]
* CXCL8 (109394819): interleukin-8 [K10030]
* CCL5 (109373168): C-C motif chemokine 5 [K12499]
* 109379758: C-C motif chemokine 3-like [K05408]
* 109379755: regakine-1-like [K05408]
* 109379751: C-C motif chemokine 4 [K12964]
* TICAM2 (109387401): TIR domain-containing adapter molecule 2-like [K05409]
* TICAM1 (109388568): TIR domain-containing adapter molecule 1 [K05842]
* RIPK1 (109396595): receptor-interacting serine/threonine-protein kinase 1 isoform X1 [K02861; EC 2.7.11.1]
* IRF5 (109384583): interferon regulatory factor 5 [K09446]
* IRF7 (109375630): interferon regulatory factor 7 isoform X1 [K09447]
* SPP1 (109396331): osteopontin [K06250]
* IKBKE (109386512): inhibitor of nuclear factor kappa-B kinase subunit epsilon isoform X1 [K07211; EC 2.7.11.10]
* TBK1 (109381695): LOW QUALITY PROTEIN: serine/threonine-protein kinase TBK1 [K05410; EC 2.7.11.10]
* TRAF3 (109381072): TNF receptor-associated factor 3 isoform X1 [K03174]
* IRF3 (109391076): interferon regulatory factor 3 [K05411]
* CD40 (109379888): tumor necrosis factor receptor superfamily member 5 isoform X1 [K03160]
* CD80 (109388468): T-lymphocyte activation antigen CD80 [K05412]
* CD86 (109386841): T-lymphocyte activation antigen CD86 isoform X1 [K05413]
* 109374670: interferon alpha [K05414]
* IFNB1 (109396418): interferon beta [K05415]
* IFNAR1 (109373231): interferon alpha/beta receptor 1 [K05130]
* IFNAR2 (109373246): interferon alpha/beta receptor 2 isoform X1 [K05131]
* JAK1 (109384938): tyrosine-protein kinase JAK1 [K11217; EC 2.7.10.2]
* TYK2 (109391605): non-receptor tyrosine-protein kinase TYK2 isoform X1 [K11219; EC 2.7.10.2]
* STAT1 (109393276): signal transducer and activator of transcription 1-alpha/beta [K11220]
* STAT2 (109396910): signal transducer and activator of transcription 2 isoform X1 [K11221]
* IRF9 (109393688): interferon regulatory factor 9 [K04693]
* CXCL10 (109371167): C-X-C motif chemokine 10 [K12671]
* CXCL9 (109371166): C-X-C motif chemokine 9 [K05416]
* CXCL11 (109371169): C-X-C motif chemokine 11 [K12672]

Name of this pathway: Toll-like receptor signaling pathway - Hipposideros armiger (great roundleaf bat)
KEGG pathway hai04620
Class: Organismal Systems > Immune system

Specific families of pattern recognition receptors are responsible for detecting microbial pathogens and generating innate immune responses. Toll-like receptors (TLRs) are membrane-bound receptors identified as homologs of Toll in Drosophila. Mammalian TLRs are expressed on innate immune cells, such as macrophages and dendritic cells, and respond to the membrane components of Gram-positive or Gram-negative bacteria. Pathogen recognition by TLRs provokes rapid activation of innate immunity by inducing production of proinflammatory cytokines and upregulation of costimulatory molecules. TLR signaling pathways are separated into two groups: a MyD88-dependent pathway that leads to the production of proinflammatory cytokines with quick activation of NF-{kappa}B and MAPK, and a MyD88-independent pathway associated with the induction of IFN-beta and IFN-inducible genes, and maturation of dendritic cells with slow activation of NF-{kappa}B and MAPK.

Related pathways
* MAPK signaling pathway; Cytokine-cytokine receptor interaction; NF-kappa B signaling pathway; Ubiquitin mediated proteolysis; PI3K-Akt signaling pathway; Apoptosis; Complement and coagulation cascades; JAK-STAT signaling pathway
